Heme biosynthesis in Nitratireductor OM-1

Genome GCF_003296175.1 (Alphaproteobacteria); 12 of 14 orthologous groups present.

- GlnS, Glutamyl-tRNA synthetase (COG0008; EC 6.1.1.17): DEJ54_RS02260 (WP_113153130.1, 294 aa), DEJ54_RS14225 (WP_113155151.1, 473 aa), DEJ54_RS15600 (WP_113155378.1, 457 aa)
- HemL, Glutamate-1-semialdehyde aminotransferase (COG0001; EC 5.4.3.8): DEJ54_RS10175 (WP_204360790.1, 2686 aa)
- HemB, Delta-aminolevulinic acid dehydratase (porphobilinogen synthase) (COG0113; EC 4.2.1.24): DEJ54_RS12625 (WP_113154884.1, 343 aa)
- HemC, Porphobilinogen deaminase (COG0181; EC 2.5.1.61): DEJ54_RS03035 (WP_113153266.1, 309 aa)
- HemD, Uroporphyrinogen-III synthase (COG1587; EC 4.2.1.75): DEJ54_RS03030 (WP_204360851.1, 235 aa)
- HemE, Uroporphyrinogen-III decarboxylase (COG0407; EC 4.1.1.37): DEJ54_RS05135 (WP_113153618.1, 341 aa)
- HemF, Coproporphyrinogen III oxidase, oxygen-dependent (COG0408; EC 1.3.3.3): DEJ54_RS18340 (WP_113156393.1, 304 aa)
- HemN, Coproporphyrinogen III oxidase, SAM-dependent (COG0635; EC 1.3.98.3): DEJ54_RS06910 (WP_113153917.1, 388 aa), DEJ54_RS09650 (WP_113156198.1, 454 aa)
- FldA, Protoporphyrinogen IX dehydrogenase (menaquionone) (COG0716; EC 1.3.5.3): DEJ54_RS20485 (WP_113156618.1, 155 aa)
- HemJ, Protoporphyrinogen oxidase HemJ (COG1981; EC 1.3.99.-): DEJ54_RS05130 (WP_113153617.1, 176 aa)
- HemH, Protoheme ferro-lyase (ferrochelatase) (COG0276; EC 4.99.1.1): DEJ54_RS01020 (WP_113152924.1, 354 aa)
- CysG2, Siroheme synthase (precorrin-2 oxidase/ferrochelatase domain) (COG1648; EC 1.3.1.76): DEJ54_RS06650 (WP_113156131.1, 475 aa)
Not found in this genome: HemA (COG0373), HemY (COG1232)
